A KEGG organism pathway
Organism: Pseudomonas viciae (Prokaryotes > Bacteria > other Gammaproteobacteria > Pseudomonas)
The steps and any description are KEGG's general ones. This genome's genes are matched to them by orthology.

Reactions:
- 1D-myo-Inositol 3-phosphate => myo-Inositol. 1D-myo-Inositol 3-phosphate + H2O <=> myo-Inositol + Orthophosphate (R01187, EC 3.1.3.25). Catalysed by myo-inositol-1(or 4)-monophosphatase: EPZ47_05185.
- Inositol 1-phosphate => myo-Inositol. Inositol 1-phosphate + H2O <=> myo-Inositol + Orthophosphate (R01185, EC 3.1.3.25). Catalysed by myo-inositol-1(or 4)-monophosphatase: EPZ47_05185.
- myo-Inositol <=> 2,4,6/3,5-Pentahydroxycyclohexanone. myo-Inositol + NAD+ <=> 2,4,6/3,5-Pentahydroxycyclohexanone + NADH + H+ (R01183, EC 1.1.1.18). Catalysed by myo-inositol 2-dehydrogenase / D-chiro-inositol 1-dehydrogenase: EPZ47_11275, EPZ47_12255.
- 2,4,6/3,5-Pentahydroxycyclohexanone <=> 3D-3,5/4-Trihydroxycyclohexane-1,2-dione. 2,4,6/3,5-Pentahydroxycyclohexanone <=> 3D-3,5/4-Trihydroxycyclohexane-1,2-dione + H2O (R02782, EC 4.2.1.44). Catalysed by inosose dehydratase: iolE (EPZ47_12225), EPZ47_13195.
- 3D-3,5/4-Trihydroxycyclohexane-1,2-dione => 5-Deoxy-D-glucuronate. 3D-3,5/4-Trihydroxycyclohexane-1,2-dione + H2O <=> 5-Deoxy-D-glucuronate (R08603, EC 3.7.1.22). Catalysed by 3D-(3,5/4)-trihydroxycyclohexane-1,2-dione acylhydrolase (decyclizing): iolD (EPZ47_12250).
- 5-Deoxy-D-glucuronate <=> 2-Deoxy-5-keto-D-gluconic acid (R08503, EC 5.3.1.30). Catalysed by 5-deoxy-glucuronate isomerase: iolB (EPZ47_12230).
- 2-Deoxy-5-keto-D-gluconic acid => 2-Deoxy-5-keto-D-gluconic acid 6-phosphate. 2-Deoxy-5-keto-D-gluconic acid + ATP <=> 2-Deoxy-5-keto-D-gluconic acid 6-phosphate + ADP (R05661, EC 2.7.1.92). Catalysed by 5-dehydro-2-deoxygluconokinase: iolC (EPZ47_12220).
- 3-Oxopropanoate => Acetyl-CoA. 3-Oxopropanoate + CoA + NAD+ <=> Acetyl-CoA + CO2 + NADH + H+ (R00705, EC 1.2.1.18, 1.2.1.27). Catalysed by malonate-semialdehyde dehydrogenase (acetylating) / methylmalonate-semialdehyde dehydrogenase: EPZ47_12235, EPZ47_03450, EPZ47_03520.
- 3-Oxopropanoate => Acetyl-CoA. 3-Oxopropanoate + CoA + NADP+ <=> Acetyl-CoA + CO2 + NADPH + H+ (R00706, EC 1.2.1.18). Catalysed by malonate-semialdehyde dehydrogenase (acetylating) / methylmalonate-semialdehyde dehydrogenase: EPZ47_12235, EPZ47_03450, EPZ47_03520.
- Glycerone phosphate => D-Glyceraldehyde 3-phosphate. D-Glyceraldehyde 3-phosphate <=> Glycerone phosphate (R01015, EC 5.3.1.1). Catalysed by triosephosphate isomerase (TIM): EPZ47_04080.
- myo-Inositol 4-phosphate => myo-Inositol. myo-Inositol 4-phosphate + H2O <=> myo-Inositol + Orthophosphate (R01186, EC 3.1.3.25). Catalysed by myo-inositol-1(or 4)-monophosphatase: EPZ47_05185.
- Phytic acid => D-myo-Inositol 1,2,4,5,6-pentakisphosphate. Phytic acid + H2O <=> D-myo-Inositol 1,2,4,5,6-pentakisphosphate + Orthophosphate (R03371, EC 3.1.3.8). Catalysed by 3-phytase: EPZ47_14370.
- 1D-chiro-Inositol <=> 1-Keto-D-chiro-inositol. 1D-chiro-Inositol + NAD+ <=> 1-Keto-D-chiro-inositol + NADH + H+ (R09951, EC 1.1.1.369). Catalysed by myo-inositol 2-dehydrogenase / D-chiro-inositol 1-dehydrogenase: EPZ47_11275, EPZ47_12255.
- 1-Keto-D-chiro-inositol <=> 2,4,6/3,5-Pentahydroxycyclohexanone (R09952, EC 5.3.99.11). Catalysed by 2-keto-myo-inositol isomerase: EPZ47_12240.

The pathway described above: Inositol phosphate metabolism - Pseudomonas viciae
KEGG pathway pvk00562
Class: Metabolism > Carbohydrate metabolism
